IMP biosynthesis via de novo pathway in Candidatus Afipia apatlaquensis

Class: Purine metabolism. Proteins placed by automatic annotation (unreviewed entries).

Sub-pathway: IMP from 5-formamido-1-(5-phospho-D-ribosyl)imidazole-4-carboxamide
Step 1 of 1: IMP cyclohydrolase (EC 3.5.4.10); phosphoribosylaminoimidazolecarboxamide formyltransferase (EC 2.1.2.3). Genes: purH (G4V63_00355, A0A7C9RCX8)
  IMP + H2O = 5-formamido-1-(5-phospho-D-ribosyl)imidazole-4-carboxamide [RHEA:18445]
  (6R)-10-formyltetrahydrofolate + 5-amino-1-(5-phospho-beta-D-ribosyl)imidazole-4-carboxamide = 5-formamido-1-(5-phospho-D-ribosyl)imidazole-4-carboxamide + (6S)-5,6,7,8-tetrahydrofolate [RHEA:22192]

Sub-pathway: N(1)-(5-phospho-D-ribosyl)glycinamide from 5-phospho-alpha-D-ribose 1-diphosphate
Step 1 of 2: amidophosphoribosyltransferase (EC 2.4.2.14). Genes: purF (G4V63_09675, A0A7C9VLY6)
  5-phospho-beta-D-ribosylamine + L-glutamate + diphosphate = 5-phospho-alpha-D-ribose 1-diphosphate + L-glutamine + H2O [RHEA:14905]
Step 2 of 2: phosphoribosylamine--glycine ligase (EC 6.3.4.13). Genes: purD (G4V63_04075, A0A7C9VCK6)
  5-phospho-beta-D-ribosylamine + glycine + ATP = N(1)-(5-phospho-beta-D-ribosyl)glycinamide + ADP + phosphate + H(+) [RHEA:17453]

Sub-pathway: N(2)-formyl-N(1)-(5-phospho-D-ribosyl)glycinamide from N(1)-(5-phospho-D-ribosyl)glycinamide (10-formyl THF route)
Step 1 of 1: phosphoribosylglycinamide formyltransferase 1 (EC 2.1.2.2). Genes: purN (G4V63_15420, A0A7C9VER7)
  N(1)-(5-phospho-beta-D-ribosyl)glycinamide + (6R)-10-formyltetrahydrofolate = N(2)-formyl-N(1)-(5-phospho-beta-D-ribosyl)glycinamide + (6S)-5,6,7,8-tetrahydrofolate + H(+) [RHEA:15053]

Sub-pathway: 5-amino-1-(5-phospho-D-ribosyl)imidazole from N(2)-formyl-N(1)-(5-phospho-D-ribosyl)glycinamide
Step 1 of 2: phosphoribosylformylglycinamidine synthase (EC 6.3.5.3). Genes: purS (G4V63_14645, A0A7C9RFW0), purL (G4V63_10565, A0A7C9VF40)
  N(2)-formyl-N(1)-(5-phospho-beta-D-ribosyl)glycinamide + L-glutamine + ATP + H2O = 2-formamido-N(1)-(5-O-phospho-beta-D-ribosyl)acetamidine + L-glutamate + ADP + phosphate + H(+) [RHEA:17129]
Step 1 of 2: phosphoribosylformylglycinamidine synthase (EC 6.3.5.3); glutaminase (EC 3.5.1.2). Genes: purQ (G4V63_14640, A0A7C9RFV7)
  N(2)-formyl-N(1)-(5-phospho-beta-D-ribosyl)glycinamide + L-glutamine + ATP + H2O = 2-formamido-N(1)-(5-O-phospho-beta-D-ribosyl)acetamidine + L-glutamate + ADP + phosphate + H(+) [RHEA:17129]
  L-glutamine + H2O = L-glutamate + NH4(+) [RHEA:15889]
Step 2 of 2: phosphoribosylformylglycinamidine cyclo-ligase (EC 6.3.3.1). Genes: G4V63_15425 (A0A7C9VI81), G4V63_25685 (A0A7C9VPB9)
  2-formamido-N(1)-(5-O-phospho-beta-D-ribosyl)acetamidine + ATP = 5-amino-1-(5-phospho-beta-D-ribosyl)imidazole + ADP + phosphate + H(+) [RHEA:23032]

Sub-pathway: 5-amino-1-(5-phospho-D-ribosyl)imidazole-4-carboxylate from 5-amino-1-(5-phospho-D-ribosyl)imidazole (N5-CAIR route)
Step 2 of 2: 5-(carboxyamino)imidazole ribonucleotide mutase (EC 5.4.99.18). Genes: purE (G4V63_14985, A0A7C9VMS6)
  5-carboxyamino-1-(5-phospho-D-ribosyl)imidazole + H(+) = 5-amino-1-(5-phospho-D-ribosyl)imidazole-4-carboxylate [RHEA:13193]

Sub-pathway: 5-amino-1-(5-phospho-D-ribosyl)imidazole-4-carboxamide from 5-amino-1-(5-phospho-D-ribosyl)imidazole-4-carboxylate
Step 1 of 2: phosphoribosylaminoimidazolesuccinocarboxamide synthase (EC 6.3.2.6). Genes: purC (G4V63_14650, A0A7C9VG66)
  5-amino-1-(5-phospho-D-ribosyl)imidazole-4-carboxylate + L-aspartate + ATP = (2S)-2-[5-amino-1-(5-phospho-beta-D-ribosyl)imidazole-4-carboxamido]succinate + ADP + phosphate + 2 H(+) [RHEA:22628]
Step 2 of 2: adenylosuccinate lyase (EC 4.3.2.2). Genes: G4V63_10940 (A0A7C9RIP9)
  (2S)-2-[5-amino-1-(5-phospho-beta-D-ribosyl)imidazole-4-carboxamido]succinate = 5-amino-1-(5-phospho-beta-D-ribosyl)imidazole-4-carboxamide + fumarate [RHEA:23920]
  N(6)-(1,2-dicarboxyethyl)-AMP = fumarate + AMP [RHEA:16853]

Not placed at a step:
Other members. Genes: G4V63_10570 (A0A7C9VE74)
